Biosynthesis of vancomycin group antibiotics - Sulfuriferula nivalis
KEGG pathway sniv01055
Organism: Sulfuriferula nivalis (Prokaryotes > Bacteria > Betaproteobacteria > Sulfuriferula)
Derived from the reference map by orthology, which does not show that the pathway is active here.
Only part of this genome's gene assignments is listed here.
Class: Metabolism > Metabolism of terpenoids and polyketides

Reactions
* dTDP-glucose => dTDP-4-oxo-6-deoxy-D-glucose. dTDP-glucose <=> dTDP-4-oxo-6-deoxy-D-glucose + H2O (R06513, EC 4.2.1.46). Catalysed by dTDP-glucose 4,6-dehydratase: rmlB_1 (SFSGTM_01980), rmlB_2 (SFSGTM_14660).
